Alanine and Aspartate Metabolism in Hymenobacter aerophilus DSM 13606
Subsystem of EMBL GEMs Hymenobacter aerophilus DSM 13606, a genome-scale metabolic model of Hymenobacter aerophilus DSM 13606. It holds 7 reactions and 10 genes.
The model file names no subsystems; reactions are grouped by the subsystem or pathway that their identifiers have in BiGG, VMH, KEGG or MetaCyc, so a group may be only a fragment of its pathway.

1. Alanine racemase (ALAR), EC 5.1.1.1
   L-Alanine <-> D-Alanine  (cytosol)
   Genes: WP_019948800.1

2. L-asparaginase (ASNNpp), EC 3.5.1.38
   L-Asparagine + H2O -> L-Aspartate + Ammonium  (periplasm)
   Genes: WP_083937854.1

3. L-asparaginase (ASNN), EC 3.5.1.38
   L-Asparagine + H2O -> L-Aspartate + Ammonium  (cytosol)
   Genes: WP_019947258.1 or WP_083937854.1

4. Asparagine synthase (glutamine-hydrolysing) (ASNS1), EC 6.3.5.4
   L-Aspartate + ATP + L-Glutamine + H2O -> AMP + L-Asparagine + L-Glutamate + H+ + Diphosphate  (cytosol)
   Genes: WP_019947794.1

5. Aspartate transaminase (ASPTA), EC 2.6.1.1
   2-Oxoglutarate + L-Aspartate <-> L-Glutamate + Oxaloacetate  (cytosol)
   Genes: WP_019946356.1 or WP_019948371.1 or WP_019948875.1 or WP_019949067.1

6. Asparagine synthetase (ASNS2), EC 6.3.1.1
   L-Aspartate + ATP + Ammonium -> AMP + L-Asparagine + H+ + Diphosphate  (cytosol)
   Genes: WP_019948320.1

7. L-aspartase (ASPT), EC 4.3.1.1
   L-Aspartate -> Fumarate + Ammonium  (cytosol)
   Genes: WP_019948044.1